sjapgem S.japonica carotenoid curated: fatty acid elongation -- saturated
Organism: Saccharina japonica
5 reactions and 19 genes.

1. fatty acid synthase
   a (3R)-3-hydroxyacyl-[acyl-carrier protein] -> a trans-2-enoyl-[acyl-carrier protein] + H2O  (cytosol)
   Genes: (SJ06617) or (SJ03883) or (SJ19629) or (SJ04769) or (SJ17743) or (SJ15983) or (SJ00320) or (SJ00613) or (SJ06616) or (SJ04443) or (SJ06944) or (SJ10275) or (SJ11672) or (SJ18059) or (SJ13014) or (SJ10624)

2. 2,3,4-saturated-fatty-acid-[acp] reductase
   a trans-2-enoyl-[acyl-carrier protein] + H+ + NADH -> a 2,3,4-saturated fatty acyl-[acp] + NAD+  (cytosol)
   Genes: (SJ03883) or (SJ00320)

3. fatty acid synthase
   a 2,3,4-saturated fatty acyl-[acp] + H+ + a malonyl-[acp] -> a 3-oxoacyl-[acp] + CO2 + a holo-[acyl-carrier protein]  (cytosol)
   Genes: (SJ15983) or (SJ04443) or (SJ15984) or (SJ00005) or (SJ06617) or (SJ03883) or (SJ18059) or (SJ10624) or (SJ19629) or (SJ04769) or (SJ00320) or (SJ06616) or (SJ06944) or (SJ00613) or (SJ13014) or (SJ11672) or (SJ17743)

4. fatty acid synthase
   a 3-oxoacyl-[acp] + NADPH + H+ -> a (3R)-3-hydroxyacyl-[acyl-carrier protein] + NADP+  (cytosol)
   Genes: (SJ06617) or (SJ03883) or (SJ10624) or (SJ19629) or (SJ04769) or (SJ06616) or (SJ00320) or (SJ00613) or (SJ04443) or (SJ06944) or (SJ13014) or (SJ11672) or (SJ04229) or (SJ18059) or (SJ15983) or (SJ17743)

5. 2,3,4-saturated fatty acyl-[acp] dehydrogenase
   NADPH + a trans-2-enoyl-[acyl-carrier protein] + H+ -> NADP+ + a 2,3,4-saturated fatty acyl-[acp]  (cytosol)
   Genes: (SJ06617) or (SJ03883) or (SJ18059) or (SJ19629) or (SJ04769) or (SJ17743) or (SJ06616) or (SJ00320) or (SJ06944) or (SJ04443) or (SJ00613) or (SJ13014) or (SJ11672) or (SJ15983) or (SJ10624)